Pathway: Exopolysaccharide biosynthesis - Lactobacillus ultunensis
KEGG pathway luu00543
Organism: Lactobacillus ultunensis (Prokaryotes > Bacteria > Bacilli > Lactobacillus)
Genes are placed on KEGG's reference pathway by orthology. The organism may not use every step.
Class: Metabolism > Glycan biosynthesis and metabolism

Extracellular polysaccharides or exopolysaccharides (EPS) are diverse macromolecules synthesized by microorganisms and secreted into the surrounding environment. Major parts of biofilms for bacterial communities are formed by exopolysaccharides, such as colonic acid, alginate, Psl polysaccharide, poly-N-acetyl-glucosamine and vibrio polysaccharide. Other examples of EPSs include amylovoran and stewartan in plant-pathogenic bacteria, as well as industrially used xanthan.

Genes:
- H4B44_07825: undecaprenyl/decaprenyl-phosphate alpha-N-acetylglucosaminyl 1-phosphate transferase [K02851; EC 2.7.8.33, 2.7.8.35]
